# DNA replication - Lacrimispora xylanolytica
KEGG pathway lxa03030
Organism: Lacrimispora xylanolytica (Prokaryotes > Bacteria > Clostridia > Lacrimispora)
Projected from a reference pathway through KEGG orthologs, so not all of it need apply to this organism.
Class: Genetic Information Processing > Replication and repair

[Genes]
- OW255_14805: DNA polymerase III subunit alpha [K02337; EC 2.7.7.7]
- OW255_11810: PolC-type DNA polymerase III [K03763; EC 2.7.7.7]
- dnaX (OW255_20045): DNA polymerase III subunit gamma/tau [K02343; EC 2.7.7.7]
- holB (OW255_20630): DNA polymerase III subunit delta' [K02341; EC 2.7.7.7]
- holA (OW255_04770): DNA polymerase III subunit delta [K02340; EC 2.7.7.7]
- dnaN (OW255_00005): DNA polymerase III subunit beta [K02338; EC 2.7.7.7]
- dnaB (OW255_19365): replicative DNA helicase [K02314; EC 5.6.2.3]
- dnaG (OW255_09985): DNA primase [K02316; EC 2.7.7.101]
- OW255_00420: single-stranded DNA-binding protein [K03111]
- OW255_18630: single-stranded DNA-binding protein [K03111]
- OW255_19795: single-stranded DNA-binding protein [K03111]
- rnhA (OW255_10550): ribonuclease HI [K03469; EC 3.1.26.4]
- OW255_10455: ribonuclease HII [K03470; EC 3.1.26.4]
- ligA (OW255_16900): NAD-dependent DNA ligase LigA [K01972; EC 6.5.1.2]
